KBase model GCF_001077715.1: beta-Alanine metabolism
Organism: Candidatus Coxiella mudrowiae
3 reactions and 1 gene.
The model file names no subsystems; reactions are grouped by the subsystem or pathway that their identifiers have in BiGG, VMH, KEGG or MetaCyc, so a group may be only a fragment of its pathway.

- NADPH + CO2 + Acetyl-CoA => NADP + CoA + 3-Oxopropanoate in the cytosol. 3-Oxopropanoate:NADP+ oxidoreductase (decarboxylating, CoA-acetylating) (EC 1.2.1.18), no gene assigned. KEGG R00706.
- L-Alanine + 3-Oxopropanoate => Pyruvate + beta-Alanine in the cytosol. L-Alanine:3-oxopropanoate aminotransferase (EC 2.6.1.18), no gene assigned. KEGG R00907.
- ATP + beta-Alanine + Pantoate => PPi + AMP + 2 H+ + PAN in the cytosol. (R)-Pantoate:beta-alanine ligase (AMP-forming) (EC 6.3.2.1), encoded by CleRt_RS06320. KEGG R02473.